Pathway: Selenocompound metabolism - Enterobacter pasteurii
KEGG pathway ept00450
Organism: Enterobacter pasteurii (Prokaryotes > Bacteria > Enterobacteria > Enterobacter)
Projected from a reference pathway through KEGG orthologs, so not all of it need apply to this organism.
Class: Metabolism > Metabolism of other amino acids

## Reactions
* L-Selenocysteine => L-Alanine + Hydrogen selenide. L-Selenocysteine + Reduced acceptor <=> Hydrogen selenide + L-Alanine + Acceptor (R03599, EC 4.4.1.16). Catalysed by cysteine desulfurase / selenocysteine lyase: sufS (HWQ17_03355).
* Hydrogen selenide => Selenophosphoric acid. ATP + Hydrogen selenide + H2O <=> AMP + Selenophosphoric acid + Orthophosphate (R03595, EC 2.7.9.3). Catalysed by selenide, water dikinase: selD (HWQ17_03810).
* L-Seryl-tRNA(Sec) + Selenophosphoric acid => L-Selenocysteinyl-tRNA(Sec). L-Seryl-tRNA(Sec) + Selenophosphoric acid <=> L-Selenocysteinyl-tRNA(Sec) + Orthophosphate (R08219, EC 2.9.1.1). Catalysed by L-seryl-tRNA(Ser) seleniumtransferase: HWQ17_10065, selA (HWQ17_14245).
* Selenate => Adenylyl selenate. ATP + Selenate <=> Diphosphate + Adenylyl selenate (R04929, EC 2.7.7.4). Catalysed by sulfate adenylyltransferase subunit 1: cysN (HWQ17_18220); sulfate adenylyltransferase subunit 2: cysD (HWQ17_18215).
* Se-Methyl-L-selenocysteine => Methaneselenol. Se-Methyl-L-selenocysteine + H2O <=> Pyruvate + Ammonia + Methaneselenol (R09366, EC 4.4.1.1). Catalysed by cystathionine gamma-lyase: HWQ17_03330.
* L-Selenocysteine => L-Selenocystathionine. O-Phosphorylhomoserine + L-Selenocysteine <=> L-Selenocystathionine + Orthophosphate (R04944, EC 2.5.1.48). Catalysed by cystathionine gamma-synthase: metB (HWQ17_13960).
* L-Selenocystathionine => Selenohomocysteine. L-Selenocystathionine + H2O <=> Selenohomocysteine + Ammonia + Pyruvate (R04941, EC 4.4.1.13). Catalysed by cysteine-S-conjugate beta-lyase: metC (HWQ17_17065); cysteine-S-conjugate beta-lyase: HWQ17_03025.
* Selenohomocysteine => L-Selenomethionine. Selenohomocysteine + 5-Methyltetrahydropteroyltri-L-glutamate <=> L-Selenomethionine + Tetrahydropteroyltri-L-glutamate (R09365, EC 2.1.1.14). Catalysed by 5-methyltetrahydropteroyltriglutamate--homocysteine methyltransferase: HWQ17_02235, metE (HWQ17_12085).
* L-Selenomethionine => Methaneselenol. L-Selenomethionine + H2O <=> Methaneselenol + Ammonia + 2-Oxobutanoate (R04770, EC 4.4.1.1). Catalysed by cystathionine gamma-lyase: HWQ17_03330.
* L-Selenomethionine => Selenomethionyl-tRNA(Met). ATP + L-Selenomethionine + tRNA(Met) <=> AMP + Diphosphate + Selenomethionyl-tRNA(Met) (R04773, EC 6.1.1.10). Catalysed by methionyl-tRNA synthetase: metG (HWQ17_20965).
* L-Selenocysteine => L-Selenocystathionine. O-Succinyl-L-homoserine + L-Selenocysteine <=> L-Selenocystathionine + Succinate (R04946, EC 2.5.1.48). Catalysed by cystathionine gamma-synthase: metB.
* Selenate => Selenite. Selenite + H2O + Ferricytochrome c <=> Selenate + Ferrocytochrome c (R07229, EC 1.97.1.9). Catalysed by Tat-targeted selenate reductase subunit YnfE: HWQ17_02650.
* Selenite => Hydrogen selenide. Hydrogen selenide + 3 NADP+ + 3 H2O <=> Selenite + 3 NADPH + 5 H+ (R03596, EC 1.8.1.9). Catalysed by thioredoxin reductase (NADPH): trxB (HWQ17_05205).
* Methylselenic acid => Methaneselenol. 2 NADPH + 2 H+ + Methylselenic acid <=> 2 NADP+ + 2 H2O + Methaneselenol (R09372, EC 1.8.1.9). Catalysed by thioredoxin reductase (NADPH): trxB.
